# O-Antigen repeat unit biosynthesis - Enterococcus saigonensis
KEGG pathway esg00542
Organism: Enterococcus saigonensis (Prokaryotes > Bacteria > Bacilli > Enterococcus)
Derived from the reference map by orthology, which does not show that the pathway is active here.
Class: Metabolism > Glycan biosynthesis and metabolism

[Genes]
  EsVE80_08530: undecaprenyl-phosphate alpha-N-acetylglucosaminyl 1-phosphate transferase [K02851; EC 2.7.8.33, 2.7.8.35]
